Upstream protein: GLP1R
Organism: Homo sapiens
Modification: phosphorylation
Evidence: text mining, prediction, high-throughput screens or automatic expansion of pathway diagrams; not curated as such by hand; the effect may be indirect
Protein name: Glucagon-like peptide 1 receptor

Proteins and sites reported downstream:
1. BAD: Ser75 [REACH; PMID 29524296]
2. CTNNB1: Ser675 [REACH; PMID 26947974]
3. FOXO1: Ser256 [REACH; PMID 28270438]